A KEGG organism pathway
Organism: Plasmodium vinckei vinckei (Eukaryotes > Protists > Alveolates > Apicomplexans)
Genes are placed on KEGG's reference pathway by orthology. The organism may not use every step.

Interactions and regulation (reference wiring, genes placed by orthology):
- Key: -> activation, -| inhibition, => induced expression, =| repressed expression, --- binding, -+- dissociation, ..> indirect effect, -/- lost interaction, ... state change.
- PVVCY_0602200 [IGBP1] -> PVVCY_0802370 [PPP2C]
- PVVCY_1101580 [PIK3C3] -> 1-Phosphatidyl-D-myo-inositol (phosphorylation)
- PVVCY_1303570 [ATG12] -> PVVCY_0500460 [GABARAP] (indirect effect)
- PVVCY_1303570 [ATG12] -> PVVCY_0401680 [ATG3]
- PVVCY_0401680 [ATG3] -> PVVCY_0500460 [GABARAP]

Genes:
- PVVCY_0602200: type 2A phosphatase-associated protein 42, putative [K17606]
- PVVCY_0802370: protein phosphatase-beta, putative [K04382; EC 3.1.3.16]
- PVVCY_1101580: phosphatidylinositol 3-kinase, putative [K00914; EC 2.7.1.137]
- PVVCY_1303570: autophagy-related protein 12, putative [K08336]
- PVVCY_0401680: autophagy-related protein 3, putative [K08343]
- PVVCY_0500460: autophagy-related protein 8, putative [K08341]

The pathway described above: Autophagy - other - Plasmodium vinckei vinckei
KEGG pathway pvv04136
Class: Cellular Processes > Transport and catabolism
